One subsystem of Path2Models BMID000000140258, a genome-scale metabolic model of Branchiostoma floridae: 27 reactions and 16 genes.
The model assigns no subsystems; reactions are grouped by the KEGG pathway of their KEGG reaction, so a group may be only a fragment of its pathway. Arrows are two-way because the pipeline did not curate directions.

1. 5,10-Methylenetetrahydrofolate:dUMP C-methyltransferase, EC 2.1.1.45
   (6R)-5,10-methylenetetrahydrofolate + dUMP ⇌ dTMP + dihydrofolate(2-)  (intracellular)
   Genes: BRAFLDRAFT_77468

2. 5,6,7,8-tetrahydrofolate:NAD+ oxidoreductase, EC 1.5.1.3
   H(+) + NADH(2-) + dihydrofolate(2-) ⇌ (6S)-5,6,7,8-tetrahydrofolate + NAD(+)  (intracellular)
   Genes: BRAFLDRAFT_268308

3. 5,10-methylenetetrahydrofolate:NAD+ oxidoreductase, EC 1.5.1.15, 1.5.1.5
   (6R)-5,10-methylenetetrahydrofolate + NAD(+) ⇌ NADH(2-) + (6R)-5,10-methenyltetrahydrofolate  (intracellular)
   Genes: BRAFLDRAFT_62006 or BRAFLDRAFT_120483

4. R04326, EC 2.1.2.2
   H2O + N(1)-(5-phospho-D-ribosyl)glycinamide(1-) + (6R)-5,10-methenyltetrahydrofolate ⇌ 2 H(+) + N(2)-formyl-N(1)-(5-phospho-D-ribosyl)glycinamide(2-) + (6S)-5,6,7,8-tetrahydrofolate  (intracellular)
   Genes: BRAFLDRAFT_120732

5. 10-Formyltetrahydrofolate:5'-phosphoribosylglycinamide formyltransferase, EC 2.1.2.2
   H(+) + N(2)-formyl-N(1)-(5-phospho-D-ribosyl)glycinamide(2-) + (6S)-5,6,7,8-tetrahydrofolate ⇌ 10-formyltetrahydrofolate(2-) + N(1)-(5-phospho-D-ribosyl)glycinamide(1-)  (intracellular)
   Genes: BRAFLDRAFT_120732 or BRAFLDRAFT_120483 or BRAFLDRAFT_223365

6. 10-Formyltetrahydrofolate:5'-phosphoribosyl-5-amino-4-imidazolecarboxamide formyltransferase, EC 2.1.2.3
   10-formyltetrahydrofolate(2-) + 5-amino-1-(5-phospho-D-ribosyl)imidazole-4-carboxamide(2-) ⇌ 5-formamido-1-(5-phospho-D-ribosyl)imidazole-4-carboxamide(2-) + (6S)-5,6,7,8-tetrahydrofolate  (intracellular)
   Genes: BRAFLDRAFT_223365 or BRAFLDRAFT_120483 or BRAFLDRAFT_120732

7. 5,10-Methylenetetrahydrofolate:glycine hydroxymethyltransferase, EC 2.1.2.1
   (6R)-5,10-methylenetetrahydrofolate + H2O + glycine ⇌ L-serine + (6S)-5,6,7,8-tetrahydrofolate  (intracellular)
   Genes: BRAFLDRAFT_285686 or BRAFLDRAFT_247201

8. S-aminomethyldihydrolipoylprotein:(6S)-tetrahydrofolate aminomethyltransferase (ammonia-forming), EC 2.1.2.10
   NH4(+) + dihydrolipoylprotein + (6R)-5,10-methylenetetrahydrofolate ⇌ (6S)-5,6,7,8-tetrahydrofolate + S(8)-aminomethyldihydrolipoylprotein  (intracellular)
   Genes: BRAFLDRAFT_247201 or BRAFLDRAFT_285686

9. 5-Methyltetrahydrofolate:L-homocysteine S-methyltransferase, EC 2.1.1.13, 2.1.1.14
   L-methionine zwitterion + (6S)-5,6,7,8-tetrahydrofolate ⇌ homocysteine zwitterion + 5-methyltetrahydrofolate(2-)  (intracellular)
   Genes: BRAFLDRAFT_122283 or BRAFLDRAFT_114091 or BRAFLDRAFT_118886 or BRAFLDRAFT_78594

10. 5-methyltetrahydrofolate:NADP+ oxidoreductase, EC 1.5.1.20, 1.7.99.5
   H(+) + (6R)-5,10-methylenetetrahydrofolate + NADPH ⇌ 5-methyltetrahydrofolate(2-) + NADP(+)  (intracellular)
   Genes: BRAFLDRAFT_262151

11. 5-methyltetrahydrofolate:NAD+ oxidoreductase, EC 1.5.1.20
   H(+) + NADH(2-) + (6R)-5,10-methylenetetrahydrofolate ⇌ 5-methyltetrahydrofolate(2-) + NAD(+)  (intracellular)
   Genes: BRAFLDRAFT_262151

12. 5-methyltetrahydrofolate:ferredoxin oxidoreductase, EC 1.5.7.1
   2 H(+) + 2 reduced ferredoxin + (6R)-5,10-methylenetetrahydrofolate ⇌ 2 oxidized ferredoxin + 5-methyltetrahydrofolate(2-)  (intracellular)
   Genes: BRAFLDRAFT_262151

13. dihydrofolate:NAD+ oxidoreductase, EC 1.5.1.3
   H(+) + NADH(2-) + folate ⇌ dihydrofolate(2-) + NAD(+)  (intracellular)
   Genes: BRAFLDRAFT_268308

14. 5,6,7,8-tetrahydrofolate:NADP+ oxidoreductase, EC 1.5.1.3
   H(+) + dihydrofolate(2-) + NADPH ⇌ NADP(+) + (6S)-5,6,7,8-tetrahydrofolate  (intracellular)
   Genes: BRAFLDRAFT_268308

15. dihydrofolate:NADP+ oxidoreductase, EC 1.5.1.3
   H(+) + NADPH + folate ⇌ dihydrofolate(2-) + NADP(+)  (intracellular)
   Genes: BRAFLDRAFT_268308

16. 5,10-methylenetetrahydrofolate:NADP+ oxidoreductase, EC 1.5.1.5
   (6R)-5,10-methylenetetrahydrofolate + NADP(+) ⇌ (6R)-5,10-methenyltetrahydrofolate + NADPH  (intracellular)
   Genes: BRAFLDRAFT_120483 or BRAFLDRAFT_62006

17. 5-Formiminotetrahydrofolate ammonia-lyase (cyclizing), EC 4.3.1.4
   2 H(+) + 5-formimidoyltetrahydrofolate(2-) ⇌ NH4(+) + (6R)-5,10-methenyltetrahydrofolate  (intracellular)
   Genes: BRAFLDRAFT_125780

18. 5,10-Methenyltetrahydrofolate 5-hydrolase (decyclizing), EC 3.5.4.9, 6.3.4.3
   H2O + (6R)-5,10-methenyltetrahydrofolate ⇌ H(+) + 10-formyltetrahydrofolate(2-)  (intracellular)
   Genes: BRAFLDRAFT_120483 or BRAFLDRAFT_62006

19. 10-Formyltetrahydrofolate:L-methionyl-tRNA N-formyltransferase, EC 2.1.2.9
   (6S)-5,6,7,8-tetrahydrofolate + N-formylmethionyl-tRNA(fMet) ⇌ 10-formyltetrahydrofolate(2-) + Met-tRNA(Met)  (intracellular)
   Genes: BRAFLDRAFT_216378

20. 10-formyltetrahydrofolate:NADP+ oxidoreductase, EC 1.5.1.6
   H2O + 10-formyltetrahydrofolate(2-) + NADP(+) ⇌ H(+) + CO(2) + NADPH + (6S)-5,6,7,8-tetrahydrofolate  (intracellular)
   Genes: BRAFLDRAFT_290865

21. 5-Formiminotetrahydrofolate:L-glutamate N-formiminotransferase, EC 2.1.2.5, 4.3.1.4
   L-glutamate + 5-formimidoyltetrahydrofolate(2-) ⇌ N-formimidoyl-L-glutamate(1-) + (6S)-5,6,7,8-tetrahydrofolate  (intracellular)
   Genes: BRAFLDRAFT_125780

22. 5-Formyltetrahydrofolate:L-glutamate N-formiminotransferase, EC 2.1.2.5
   H(+) + N-formyl-L-glutamate(2-) + (6S)-5,6,7,8-tetrahydrofolate ⇌ L-glutamate + 5-Formyltetrahydrofolate  (intracellular)
   Genes: BRAFLDRAFT_125780

23. S-Aminomethyldihydrolipoylprotein:(6S)-tetrahydrofolate aminomethyltransferase (ammonia-forming), EC 2.1.2.10
   H2O + (6R)-5,10-methenyltetrahydrofolate ⇌ H(+) + 5-Formyltetrahydrofolate  (intracellular)
   Genes: BRAFLDRAFT_247201

24. Formate:tetrahydrofolate ligase (ADP-forming), EC 3.5.4.9, 6.3.4.3
   ATP + formate + (6S)-5,6,7,8-tetrahydrofolate ⇌ 10-formyltetrahydrofolate(2-) + ADP + phosphate  (intracellular)
   Genes: BRAFLDRAFT_120483 or BRAFLDRAFT_120732 or BRAFLDRAFT_223365

25. 5,6,7,8-tetrahydrofolate:NAD+ oxidoreductase, EC 1.5.1.3
   2 H(+) + 2 NADH(2-) + folate ⇌ (6S)-5,6,7,8-tetrahydrofolate + 2 NAD(+)  (intracellular)
   Genes: BRAFLDRAFT_268308

26. 5,6,7,8-tetrahydrofolate:NADP+ oxidoreductase, EC 1.5.1.3
   2 H(+) + 2 NADPH + folate ⇌ 2 NADP(+) + (6S)-5,6,7,8-tetrahydrofolate  (intracellular)
   Genes: BRAFLDRAFT_268308

27. 5,10-Methylenetetrahydrofolate:D-alanine 2-hydroxymethyltransferase, EC 2.1.2.7
   D-alanine zwitterion + (6R)-5,10-methylenetetrahydrofolate + H2O ⇌ 2-methylserine zwitterion + (6S)-5,6,7,8-tetrahydrofolate  (intracellular)
   Genes: BRAFLDRAFT_247201 or BRAFLDRAFT_285686

Genes: BRAFLDRAFT_120732, BRAFLDRAFT_120483, BRAFLDRAFT_223365, BRAFLDRAFT_77468, BRAFLDRAFT_285686, BRAFLDRAFT_247201, BRAFLDRAFT_122283, BRAFLDRAFT_114091, BRAFLDRAFT_118886, BRAFLDRAFT_78594, BRAFLDRAFT_125780, BRAFLDRAFT_62006, BRAFLDRAFT_268308, BRAFLDRAFT_262151, BRAFLDRAFT_216378, BRAFLDRAFT_290865

Subsystem: One carbon pool by folate